Organism: Eubacterium aggregans. Proteins placed by automatic annotation (unreviewed entries).

Sub-pathway: biotin from 7,8-diaminononanoate
Step 1 of 2. Genes: SAMN04515656_1202 (A0A1H4D2C1)
  (7R,8S)-8-amino-7-(carboxyamino)nonanoate + ATP = (4R,5S)-dethiobiotin + ADP + phosphate + H(+) [RHEA:63684]
Step 2 of 2: biotin synthase (EC 2.8.1.6). Genes: bioB (SAMN04515656_1203, A0A1H4D1X7)
  (4R,5S)-dethiobiotin + (sulfur carrier)-SH + 2 reduced [2Fe-2S]-[ferredoxin] + 2 S-adenosyl-L-methionine = (sulfur carrier)-H + biotin + 2 5'-deoxyadenosine + 2 L-methionine + 2 oxidized [2Fe-2S]-[ferredoxin] [RHEA:22060]

Pathway: biotin biosynthesis (cofactor biosynthesis) in Eubacterium aggregans.
